RNA processing > pre-mRNA splicing > spliceosome-associated non-snRNP factor activities
Utricularia gibba, MapMan bin assignment (PLAZA 5.0)

Identifier: 16.2.6
Parent bin: RNA processing > pre-mRNA splicing
Child terms with annotated genes: RNA processing > pre-mRNA splicing > spliceosome-associated non-snRNP factor activities > splicing factor (SR30/34) (3); RNA processing > pre-mRNA splicing > spliceosome-associated non-snRNP factor activities > SMU splicing factor complex (2); RNA processing > pre-mRNA splicing > spliceosome-associated non-snRNP factor activities > splicing factor (RS31/40/41) (2); RNA processing > pre-mRNA splicing > spliceosome-associated non-snRNP factor activities > splicing factor (RSZ21/22) (2); RNA processing > pre-mRNA splicing > spliceosome-associated non-snRNP factor activities > splicing factor (RSZ32/33) (2); RNA processing > pre-mRNA splicing > spliceosome-associated non-snRNP factor activities > splicing factor (NSR) (2); RNA processing > pre-mRNA splicing > spliceosome-associated non-snRNP factor activities > splicing factor (PTB) (2); RNA processing > pre-mRNA splicing > spliceosome-associated non-snRNP factor activities > splicing regulatory kinase (PRP4K) (1); RNA processing > pre-mRNA splicing > spliceosome-associated non-snRNP factor activities > splicing factor (SLU7) (2)

RNA processing > pre-mRNA splicing > spliceosome-associated non-snRNP factor activities > splicing factor (SR30/34) (3):
- unitig_21.g20283
- unitig_736.g22894
- unitig_744.g24489

RNA processing > pre-mRNA splicing > spliceosome-associated non-snRNP factor activities > SMU splicing factor complex (2):
- unitig_699.g19261
- unitig_748.g7731

RNA processing > pre-mRNA splicing > spliceosome-associated non-snRNP factor activities > splicing factor (RS31/40/41) (2):
unitig_0.g1287, unitig_26.g9728

RNA processing > pre-mRNA splicing > spliceosome-associated non-snRNP factor activities > splicing factor (RSZ21/22) (2):
- unitig_37.g12914
- unitig_899.g14730

RNA processing > pre-mRNA splicing > spliceosome-associated non-snRNP factor activities > splicing factor (RSZ32/33) (2):
- unitig_16.g32856
- unitig_8.g4100

RNA processing > pre-mRNA splicing > spliceosome-associated non-snRNP factor activities > splicing factor (NSR) (2):
unitig_578.g16674, unitig_85.g27206

RNA processing > pre-mRNA splicing > spliceosome-associated non-snRNP factor activities > splicing factor (PTB) (2):
unitig_0.g1786 unitig_747.g21850

RNA processing > pre-mRNA splicing > spliceosome-associated non-snRNP factor activities > splicing regulatory kinase (PRP4K) (1):
- unitig_699.g19888

RNA processing > pre-mRNA splicing > spliceosome-associated non-snRNP factor activities > splicing factor (SLU7) (2):
unitig_746.g26600, unitig_899.g15390
